Organism: Pelecanoides urinatrix. Proteins placed by automatic annotation (unreviewed entries).

Sub-pathway: FAD from FMN
Step 1 of 1: FAD synthase (EC 2.7.7.2). Genes: Flad1 (PELURI_R05227, A0A7L3CCR9)
  FMN + ATP + H(+) = FAD + diphosphate [RHEA:17237]

Pathway: FAD biosynthesis (cofactor biosynthesis) in Pelecanoides urinatrix.
